L-tryptophan biosynthesis in Bifidobacterium callitrichidarum

Class: Amino-acid biosynthesis. Proteins placed by automatic annotation (unreviewed entries).

Sub-pathway: L-tryptophan from chorismate
Step 1 of 5: anthranilate synthase (EC 4.1.3.27). Genes: trpE (DF196_00815, A0A2U2NCJ3)
  chorismate + L-glutamine = anthranilate + pyruvate + L-glutamate + H(+) [RHEA:21732]
Step 2 of 5: anthranilate phosphoribosyltransferase (EC 2.4.2.18). Genes: trpD (DF196_08225, A0A2U2N6R7)
  N-(5-phospho-beta-D-ribosyl)anthranilate + diphosphate = 5-phospho-alpha-D-ribose 1-diphosphate + anthranilate [RHEA:11768]
Step 5 of 5: tryptophan synthase (EC 4.2.1.20). Genes: trpA (DF196_01240, A0A2U2NCR5)
  (1S,2R)-1-C-(indol-3-yl)glycerol 3-phosphate + L-serine = D-glyceraldehyde 3-phosphate + L-tryptophan + H2O [RHEA:10532]
Step 5 of 5: tryptophan synthase (EC 4.2.1.20); indole-3-glycerol-phosphate synthase (EC 4.1.1.48). Genes: trpB (DF196_01245, A0A2U2NCQ9)
  (1S,2R)-1-C-(indol-3-yl)glycerol 3-phosphate + L-serine = D-glyceraldehyde 3-phosphate + L-tryptophan + H2O [RHEA:10532]
  1-(2-carboxyphenylamino)-1-deoxy-D-ribulose 5-phosphate + H(+) = (1S,2R)-1-C-(indol-3-yl)glycerol 3-phosphate + CO2 + H2O [RHEA:23476]
